Gut microbiome atlas model msp_0472: Taurine and hypotaurine metabolism
Organism: unclassified Clostridiales Family XIII. Incertae Sedis (metagenomic species pangenome msp_0472)
4 reactions.
The model file names no subsystems; reactions are grouped by the subsystem or pathway that their identifiers have in BiGG, VMH, KEGG or MetaCyc, so a group may be only a fragment of its pathway.

1. Acetyl-CoA:orthophosphate acetyltransferase (rxn00173), EC 2.3.1.8
   Phosphate + Acetyl-CoA + H+ <-> CoA + Acetylphosphate  (cytosol)

2. ATP:acetate phosphotransferase (rxn00225), EC 2.7.2.1, 2.7.2.15
   ADP + Acetylphosphate -> ATP + Acetate + H+  (cytosol)

3. rxn01758
   H2O + NAD + 3-Sulfinoalanine -> NADH + H+ + L-Cysteate  (cytosol)

4. (5-Glutamyl)-peptide:amino-acid 5-glutamyltransferase (rxn06025), EC 2.3.2.2
   H+ + Taurine + (5-L-Glutamyl)-peptide <-> 5-Glutamyl-taurine + Peptide  (cytosol)